# DNA replication - Pseudomonas fuscovaginae
KEGG pathway pfuv03030
Organism: Pseudomonas fuscovaginae (Prokaryotes > Bacteria > other Gammaproteobacteria > Pseudomonas)
Derived from the reference map by orthology, which does not show that the pathway is active here.
Only part of this genome's gene assignments is listed here.
Class: Genetic Information Processing > Replication and repair

## Genes
ligB (NLK61_15695): DNA ligase (NAD+) [K01972; EC 6.5.1.2]
ligA (NLK61_22640): DNA ligase (NAD+) [K01972; EC 6.5.1.2]
dnaB (NLK61_10625): replicative DNA helicase [K02314; EC 5.6.2.3]
dnaG (NLK61_16400): DNA primase [K02316; EC 2.7.7.101]
polA (NLK61_12880): DNA polymerase I [K02335; EC 2.7.7.7]
dnaE (NLK61_07240): DNA polymerase III subunit alpha [K02337; EC 2.7.7.7]
dnaN (NLK61_13265): DNA polymerase III subunit beta [K02338; EC 2.7.7.7]
holA (NLK61_09700): DNA polymerase III subunit delta [K02340; EC 2.7.7.7]
dnaX (NLK61_22715): DNA polymerase III subunit gamma/tau [K02343; EC 2.7.7.7]
rnhA (NLK61_23130): ribonuclease HI [K03469; EC 3.1.26.4]
rnhB (NLK61_07245): ribonuclease HII [K03470; EC 3.1.26.4]
